Target: Kank2
Organism: Mus musculus (translated from human by orthology)
Evidence: text mining, prediction, high-throughput screens or automatic expansion of pathway diagrams; not curated as such by hand
Identifier: Q8BX02
Protein name: KN motif and ankyrin repeat domain-containing protein 2

Text-mined or predicted regulation:
- Egf (Pro-epidermal growth factor) acts on Kank2 [BEL-Large-Corpus; PMID 17081983]
- Transcription factors without a cited paper, each regulates transcription of Kank2: Cebpa, Ctcf, Egr1, Fos, Tfap2c [PAZAR, DoRothEA confidence D]; Etv1, Rara, Thap1, Zfp273, Zfp457, Zfp58, Zfp595, Zfp708, Zfp738, Zfp85, Znf728, Znf740 [ReMap, DoRothEA confidence D]; Gata2, Mitf [ARACNe-GTEx, PAZAR, DoRothEA confidence D]; Vdr [HOCOMOCO, JASPAR, PAZAR, DoRothEA confidence C]
- Phosphorylation at Ser19 by Egf [BEL-Large-Corpus; PMID 17081983]